AGORA2 Aliivibrio salmonicida LFI1238: CoA synthesis
Organism: Aliivibrio salmonicida LFI1238
10 reactions and 11 genes.

reaction | equation | compartment | EC | gene rule | PMID
acyl-carrier protein synthase | apoprotein + Coenzyme A => acyl carrier protein + proton + adenosine 3,5-bismonophosphate(4-) | cytosol | 2.7.8.7 | Aliivibrio_salmonicida_LFI1238__.RAST.CDS.2675 | -
3-methyl-2-oxobutanoate hydroxymethyltransferase | 3-methyl-2-oxobutanoate + Water + 5,10-Methylenetetrahydrofolate => 2-Dehydropantoate + 5,6,7,8-Tetrahydrofolate | cytosol | 2.1.2.11 | Aliivibrio_salmonicida_LFI1238__.RAST.CDS.2764 | -
2 dehydropantoate 2 reductase | 2-Dehydropantoate + proton + Nicotinamide adenine dinucleotide phosphate - reduced <=> Nicotinamide adenine dinucleotide phosphate + (R)-Pantoate | cytosol | 1.1.1.169 | Aliivibrio_salmonicida_LFI1238__.RAST.CDS.96 or Aliivibrio_salmonicida_LFI1238__.RAST.CDS.994 | -
pantothenate synthase | beta-alanine + ATP + (R)-Pantoate => AMP + proton + (R)-Pantothenate + Diphosphate | cytosol | 6.3.2.1 | Aliivibrio_salmonicida_LFI1238__.RAST.CDS.2765 | -
Pantothenate Kinase | ATP + (R)-Pantothenate => D-4-Phosphopantothenate + ADP + proton | cytosol | 2.7.1.33 | Aliivibrio_salmonicida_LFI1238__.RAST.CDS.3043 | -
Phosphopantothenate-Cysteine Ligase | D-4-Phosphopantothenate + ATP + L-cysteine => N-((R)-4-Phosphopantothenoyl)-L-cysteine + AMP + proton + Diphosphate | cytosol | 6.3.2.-, 6.3.2.5 | Aliivibrio_salmonicida_LFI1238__.RAST.CDS.209 | -
Phosphopantothenoylcysteine Decarboxylase | N-((R)-4-Phosphopantothenoyl)-L-cysteine + proton => Carbon dioxide + Pantetheine 4-phosphate | cytosol | 4.1.1.36 | Aliivibrio_salmonicida_LFI1238__.RAST.CDS.209 and Aliivibrio_salmonicida_LFI1238__.RAST.CDS.209 | -
Phosphopantetheine Adenylyltransferase (Ec 2.7.7.3) | ATP + proton + Pantetheine 4-phosphate => Dephospho-CoA + Diphosphate | cytosol | - | Aliivibrio_salmonicida_LFI1238__.RAST.CDS.169 or Aliivibrio_salmonicida_LFI1238__.RAST.CDS.202 or Aliivibrio_salmonicida_LFI1238__.RAST.CDS.254 | -
Dephospho Coenzyme A Kinase | ATP + Dephospho-CoA => ADP + Coenzyme A + proton | cytosol | 2.7.1.24 | Aliivibrio_salmonicida_LFI1238__.RAST.CDS.2791 | -
(R)-4-Phosphopantothenate:L-Cysteine Ligase Ec:6.3.2.5 | D-4-Phosphopantothenate + CTP + L-cysteine => N-((R)-4-Phosphopantothenoyl)-L-cysteine + CMP + proton + Diphosphate | cytosol | 6.3.2.5 | Aliivibrio_salmonicida_LFI1238__.RAST.CDS.209 | -

Genes: Aliivibrio_salmonicida_LFI1238__.RAST.CDS.2675, Aliivibrio_salmonicida_LFI1238__.RAST.CDS.2791, Aliivibrio_salmonicida_LFI1238__.RAST.CDS.96, Aliivibrio_salmonicida_LFI1238__.RAST.CDS.994, Aliivibrio_salmonicida_LFI1238__.RAST.CDS.2764, Aliivibrio_salmonicida_LFI1238__.RAST.CDS.2765, Aliivibrio_salmonicida_LFI1238__.RAST.CDS.3043, Aliivibrio_salmonicida_LFI1238__.RAST.CDS.209, Aliivibrio_salmonicida_LFI1238__.RAST.CDS.169, Aliivibrio_salmonicida_LFI1238__.RAST.CDS.202, Aliivibrio_salmonicida_LFI1238__.RAST.CDS.254